DNA damage response > homologous recombination repair (HR) > repair factor (MDC1)
Chenopodium quinoa, MapMan bin assignment (PLAZA 5.0)

Identifier: 14.3.5
Parent bin: DNA damage response > homologous recombination repair (HR)

Genes assigned to this bin (2):
- LOC110728723 (uncharacterized LOC110728723)
- LOC110694014 (uncharacterized LOC110694014)
